# beta-Lactam resistance - Stutzerimonas frequens
KEGG pathway psed01501
Organism: Stutzerimonas frequens (Prokaryotes > Bacteria > other Gammaproteobacteria > Stutzerimonas)
Derived from the reference map by orthology, which does not show that the pathway is active here.
Only part of this genome's gene assignments is listed here.
Class: Human Diseases > Drug resistance: antimicrobial

Interactions and regulation (reference wiring, genes placed by orthology):
  Key: -> activation, -| inhibition, => induced expression, =| repressed expression, --- binding, -+- dissociation, ..> indirect effect, -/- lost interaction, ... state change.
  DM292_09485 [nalD] =| DM292_02950 [acrA]/DM292_20795 [acrA]; DM292_02945 [acrB]/DM292_20800 [acrB]; DM292_20805 [oprM]
  blaOXA -| beta-Lactam antibiotics
  beta-Lactam antibiotics -| DM292_15935 [mrcA]; mrdA; DM292_13885 [ftsI]; the complex of DM292_02945 [acrB]/DM292_20800 [acrB] + DM292_02950 [acrA]/DM292_20795 [acrA] + DM292_00200 [tolC]/DM292_20805 [oprM]
  beta-Lactam antibiotics -> DM292_02900 [ampG] (indirect effect)
  DM292_02900 [ampG] -> DM292_10960 [nagZ] (indirect effect)
  DM292_14655 [penP] -| beta-Lactam antibiotics

Genes:
  DM292_10960: beta-N-acetylhexosaminidase [K01207; EC 3.2.1.52]
  DM292_02950: efflux transporter periplasmic adaptor subunit [K03585]
  DM292_20795: efflux RND transporter periplasmic adaptor subunit [K03585]
  DM292_13885: cell division protein [K03587; EC 3.4.16.4]
  DM292_15935: peptidase [K05366; EC 2.4.99.28, 3.4.16.4]
  mrdA (DM292_00385): penicillin-binding protein 2 [K05515; EC 3.4.16.4]
  DM292_02900: AmpG family muropeptide MFS transporter [K08218]
  DM292_00200: channel protein TolC [K12340]
  DM292_14655: serine hydrolase [K17836; EC 3.5.2.6]
  blaOXA (DM292_05250): beta-lactamase class D [K17838; EC 3.5.2.6]
  DM292_09485: TetR family transcriptional regulator [K18135]
  DM292_02945: multidrug efflux protein [K18138]
  DM292_20800: AcrB/AcrD/AcrF family protein [K18138]
  DM292_20805: multidrug transporter [K18139]
